Phospholipid metabolism in Romboutsia hominis

Class: Lipid metabolism. Proteins placed by automatic annotation (unreviewed entries).

Member: acyl phosphate:glycerol-3-phosphate acyltransferase (EC 2.3.1.275). Genes: plsY (FRIFI_2253, A0A2P2BTV4)
  an acyl phosphate + sn-glycerol 3-phosphate = a 1-acyl-sn-glycero-3-phosphate + phosphate [RHEA:34075]
Member: phosphate acyltransferase (EC 2.3.1.274). Genes: plsX (FRIFI_2186, A0A2P2BX11)
  a fatty acyl-[ACP] + phosphate = an acyl phosphate + holo-[ACP] [RHEA:42292]
